pentose phosphate pathway (partial) in Hypericibacter adhaerens
Subsystem of Hypericibacter-adhaerens (paromita98/RECONSTRUCTION-OF-GENOME-SCALE-METABOLIC-MODEL), a genome-scale metabolic model of Hypericibacter adhaerens. It holds 11 reactions and 2 genes.

- D-Ribulose5-phosphate <-> D-Xylulose5-phosphate in the cytosol. D-Ribulose-5-phosphate 3-epimerase (EC 5.1.3.1), encoded by NZ_CP042582_1_5723529_5722855.
- D-fructose-6-phosphate + Glyceraldehyde3-phosphate <-> D-Xylulose5-phosphate + D-Erythrose4-phosphate in the cytosol. D-Fructose 6-phosphate:D-glyceraldehyde-3-phosphate glycolaldehyde transferase (EC 2.2.1.1), encoded by NZ_CP042582_1_4390908_4392818.
- Glyceraldehyde3-phosphate + Sedoheptulose7-phosphate <-> ribose-5-phosphate + D-Xylulose5-phosphate in the cytosol. Sedoheptulose-7-phosphate:D-glyceraldehyde-3-phosphate glycolaldehyde transferase (EC 2.2.1.1), encoded by NZ_CP042582_1_4390908_4392818.
- ribose-5-phosphate + Aminofructose 6-phosphate <-> Sedoheptulose7-phosphate + Iminoerythrose 4-phosphate in the cytosol. sedoheptulose-7-phosphate:D-glyceraldehyde-3-phosphate glycolaldehydetransferase (EC 2.2.1.1), encoded by NZ_CP042582_1_4390908_4392818.
- TPP + Sedoheptulose7-phosphate <-> ribose-5-phosphate + 2-(1,2-Dihydroxyethyl)-TPP in the cytosol. D-Sedoheptulose-7-phosphate:thiamin diphosphate glycolaldehydetransferase (EC 2.2.1.1), encoded by NZ_CP042582_1_4390908_4392818.
- TPP + D-Xylulose5-phosphate <-> Glyceraldehyde3-phosphate + 2-(1,2-Dihydroxyethyl)-TPP in the cytosol. D-xylulose-5-phosphate:thiamin diphosphate glycolaldehydetransferase (EC 2.2.1.1), encoded by NZ_CP042582_1_4390908_4392818.
- Glyceraldehyde3-phosphate + Sedoheptulose7-phosphate <-> D-Xylulose5-phosphate + alpha-D-Ribose 5-phosphate in the cytosol. Sedoheptulose-7-phosphate:D-glyceraldehyde-3-phosphate glycolaldehyde transferase (EC 2.2.1.1), encoded by NZ_CP042582_1_4390908_4392818.
- Glyceraldehyde3-phosphate + 6-O-phosphonato-beta-D-fructofuranose <-> D-Xylulose5-phosphate + D-Erythrose4-phosphate in the cytosol. beta-D-Fructose 6-phosphate:D-glyceraldehyde-3-phosphate glycolaldehyde transferase (EC 2.2.1.1), encoded by NZ_CP042582_1_4390908_4392818.
- Aminofructose 6-phosphate + alpha-D-Ribose 5-phosphate <-> Sedoheptulose7-phosphate + Iminoerythrose 4-phosphate in the cytosol. sedoheptulose-7-phosphate:D-glyceraldehyde-3-phosphate glycolaldehydetransferase (EC 2.2.1.1), encoded by NZ_CP042582_1_4390908_4392818.
- TPP + Sedoheptulose7-phosphate <-> 2-(1,2-Dihydroxyethyl)-TPP + alpha-D-Ribose 5-phosphate in the cytosol. D-Sedoheptulose-7-phosphate:thiamin diphosphate glycolaldehydetransferase (EC 2.2.1.1), encoded by NZ_CP042582_1_4390908_4392818.
- L-ribulose-5-phosphate <-> L-Xylulose 5-phosphate in the cytosol. Ribulose Phosphate 3 Epimerase (EC 5.1.3.1), encoded by NZ_CP042582_1_5723529_5722855.